Pathway: Lysine biosynthesis - Paraflavitalea soli
KEGG pathway pseg00300
Organism: Paraflavitalea soli (Prokaryotes > Bacteria > Bacteroidota > Paraflavitalea)
Genes are placed on KEGG's reference pathway by orthology. The organism may not use every step.
Class: Metabolism > Amino acid metabolism

[Lysine biosynthesis, DAP aminotransferase pathway, aspartate => lysine (module M00527, complete in this genome)]
Step 1: L-Aspartate => 4-Phospho-L-aspartate. ATP + L-Aspartate <=> ADP + 4-Phospho-L-aspartate (R00480, EC 2.7.2.4). Catalysed by aspartate kinase: D3H65_11375, D3H65_16535; bifunctional aspartokinase / homoserine dehydrogenase 1: D3H65_29100.
Step 2: 4-Phospho-L-aspartate => L-Aspartate 4-semialdehyde. L-Aspartate 4-semialdehyde + Orthophosphate + NADP+ <=> 4-Phospho-L-aspartate + NADPH + H+ (R02291, EC 1.2.1.11). Catalysed by aspartate-semialdehyde dehydrogenase: D3H65_24295.
Step 3: L-Aspartate 4-semialdehyde => (2S,4S)-4-Hydroxy-2,3,4,5-tetrahydrodipicolinate. L-Aspartate 4-semialdehyde + Pyruvate <=> (2S,4S)-4-Hydroxy-2,3,4,5-tetrahydrodipicolinate + H2O (R10147, EC 4.3.3.7). Catalysed by 4-hydroxy-tetrahydrodipicolinate synthase: D3H65_16070.
Step 4: (2S,4S)-4-Hydroxy-2,3,4,5-tetrahydrodipicolinate => 2,3,4,5-Tetrahydrodipicolinate. 2,3,4,5-Tetrahydrodipicolinate + NAD+ + H2O <=> (2S,4S)-4-Hydroxy-2,3,4,5-tetrahydrodipicolinate + NADH + H+ (R04198, EC 1.17.1.8). Catalysed by 4-hydroxy-tetrahydrodipicolinate reductase: dapB (D3H65_17795). Alternatively: 2,3,4,5-Tetrahydrodipicolinate + NADP+ + H2O <=> (2S,4S)-4-Hydroxy-2,3,4,5-tetrahydrodipicolinate + NADPH + H+ (R04199, EC 1.17.1.8). Catalysed by 4-hydroxy-tetrahydrodipicolinate reductase: dapB.
Step 5: 2,3,4,5-Tetrahydrodipicolinate <=> LL-2,6-Diaminoheptanedioate. LL-2,6-Diaminoheptanedioate + 2-Oxoglutarate <=> 2,3,4,5-Tetrahydrodipicolinate + L-Glutamate + H2O (R07613, EC 2.6.1.83). Catalysed by LL-diaminopimelate aminotransferase: D3H65_31000.
Step 6: LL-2,6-Diaminoheptanedioate <=> meso-2,6-Diaminoheptanedioate (R02735, EC 5.1.1.7). Catalysed by diaminopimelate epimerase: D3H65_01295.
Step 7: meso-2,6-Diaminoheptanedioate => L-Lysine. meso-2,6-Diaminoheptanedioate <=> L-Lysine + CO2 (R00451, EC 4.1.1.20). Catalysed by diaminopimelate decarboxylase: lysA (D3H65_18820).

[Lysine biosynthesis, succinyl-DAP pathway, aspartate => lysine (module M00016, partly present)]
Step 1: L-Aspartate => 4-Phospho-L-aspartate. Reaction R00480 (D3H65_11375, D3H65_16535, D3H65_29100), as in step 1 of module M00527.
Step 2: 4-Phospho-L-aspartate => L-Aspartate 4-semialdehyde. Reaction R02291 (D3H65_24295), as in step 2 of module M00527.
Step 3: L-Aspartate 4-semialdehyde => (2S,4S)-4-Hydroxy-2,3,4,5-tetrahydrodipicolinate. Reaction R10147 (D3H65_16070), as in step 3 of module M00527.
Step 4: (2S,4S)-4-Hydroxy-2,3,4,5-tetrahydrodipicolinate => 2,3,4,5-Tetrahydrodipicolinate. Reaction R04198 (dapB), as in step 4 of module M00527. Alternatively: Reaction R04199 (dapB), as in step 4 of module M00527.
Step 5: 2,3,4,5-Tetrahydrodipicolinate => N-Succinyl-2-L-amino-6-oxoheptanedioate. Succinyl-CoA + 2,3,4,5-Tetrahydrodipicolinate + H2O <=> CoA + N-Succinyl-2-L-amino-6-oxoheptanedioate (R04365, EC 2.3.1.117). Catalysed by 2,3,4,5-tetrahydropyridine-2,6-dicarboxylate N-succinyltransferase: D3H65_30420.
Step 6: N-Succinyl-2-L-amino-6-oxoheptanedioate <=> N-Succinyl-LL-2,6-diaminoheptanedioate. N-Succinyl-LL-2,6-diaminoheptanedioate + 2-Oxoglutarate <=> N-Succinyl-2-L-amino-6-oxoheptanedioate + L-Glutamate (R04475, EC 2.6.1.17). Catalysed by acetylornithine/N-succinyldiaminopimelate aminotransferase: D3H65_20710.
Step 7: N-Succinyl-LL-2,6-diaminoheptanedioate => LL-2,6-Diaminoheptanedioate. Reaction R02734. No gene is listed for this step.
Step 8: LL-2,6-Diaminoheptanedioate <=> meso-2,6-Diaminoheptanedioate. Reaction R02735 (D3H65_01295), as in step 6 of module M00527.
Step 9: meso-2,6-Diaminoheptanedioate => L-Lysine. Reaction R00451 (lysA), as in step 7 of module M00527.

[Further reactions]
* meso-2,6-Diaminoheptanedioate => UDP-N-acetylmuramoyl-L-alanyl-gamma-D-glutamyl-meso-2,6-diaminopimelate. ATP + UDP-N-acetylmuramoyl-L-alanyl-D-glutamate + meso-2,6-Diaminoheptanedioate <=> ADP + Orthophosphate + UDP-N-acetylmuramoyl-L-alanyl-gamma-D-glutamyl-meso-2,6-diaminopimelate (R02788, EC 6.3.2.13). Catalysed by UDP-N-acetylmuramoyl-L-alanyl-D-glutamate--2,6-diaminopimelate ligase: D3H65_28540.
* UDP-N-acetylmuramoyl-L-alanyl-gamma-D-glutamyl-meso-2,6-diaminopimelate => UDP-N-acetylmuramoyl-L-alanyl-D-glutamyl-6-carboxy-L-lysyl-D-alanyl-D-alanine. ATP + UDP-N-acetylmuramoyl-L-alanyl-gamma-D-glutamyl-meso-2,6-diaminopimelate + D-Alanyl-D-alanine <=> ADP + Orthophosphate + UDP-N-acetylmuramoyl-L-alanyl-D-glutamyl-6-carboxy-L-lysyl-D-alanyl-D-alanine (R04617, EC 6.3.2.10). Catalysed by Alr-MurF fusion protein: D3H65_26520; UDP-N-acetylmuramoyl-tripeptide--D-alanyl-D-alanine ligase: murF (D3H65_19900).
* L-Homoserine <=> L-Aspartate 4-semialdehyde. L-Homoserine + NAD+ <=> L-Aspartate 4-semialdehyde + NADH + H+ (R01773, EC 1.1.1.3). Catalysed by homoserine dehydrogenase: D3H65_29115; bifunctional aspartokinase / homoserine dehydrogenase 1: D3H65_29100.
* L-Homoserine <=> L-Aspartate 4-semialdehyde. L-Homoserine + NADP+ <=> L-Aspartate 4-semialdehyde + NADPH + H+ (R01775, EC 1.1.1.3). Catalysed by homoserine dehydrogenase: D3H65_29115; bifunctional aspartokinase / homoserine dehydrogenase 1: D3H65_29100.

[Modules complete in this genome]
* Lysine biosynthesis, DAP aminotransferase pathway, aspartate => lysine (M00527)
